# AALP_AA3G273700 targets

Organism: Arabis alpina
Source: PlantRegMap
Method: promoter scan with the factor's binding motif, no further support

Genes with the motif in their promoter (316):
AALP_AA4G076600, AALP_AA8G503200, AALP_AA2G040400, AALP_AA3G168100, AALP_AA8G347600, AALP_AA8G282800, AALP_AA7G083100, AALP_AA5G217800, AALP_AA2G260600, AALP_AA4G076500, AALP_AA8G158100, AALP_AAs44436U000100, AALP_AA5G110400, AALP_AAs40358U000100, AALP_AAs68119U000100, AALP_AA3G023900, AALP_AA8G072900, AALP_AA1G108900, AALP_AA8G073200, AALP_AA6G089800, AALP_AAs69805U000100, AALP_AA2G066100, AALP_AA5G027300, AALP_AA8G205500, AALP_AA3G213900,
AALP_AA1G131900, AALP_AA1G331700, AALP_AA5G086000, AALP_AA3G336600, AALP_AA4G248400, AALP_AA8G234900, AALP_AA3G268700, AALP_AA4G160900, AALP_AA3G238800, AALP_AAs42753U000200, AALP_AA3G198800, AALP_AA8G490100, AALP_AAs40302U000100, AALP_AA1G335700, AALP_AA4G080500, AALP_AA7G088700, AALP_AA7G172700, AALP_AA4G135000, AALP_AA8G333000, AALP_AA1G238300, AALP_AA3G118300, AALP_AA5G083200, AALP_AA4G234400, AALP_AA2G006600, AALP_AA3G050400,
AALP_AA5G105400, AALP_AA6G087300, AALP_AA1G014400, AALP_AA1G086600, AALP_AA6G242800, AALP_AA3G323500, AALP_AA1G299300, AALP_AA8G333100, AALP_AA2G121700, AALP_AA2G141000, AALP_AAs51733U000100, AALP_AA7G248100, AALP_AA3G166500, AALP_AA7G198900, AALP_AAs72209U000400, AALP_AA8G347500, AALP_AA1G194800, AALP_AA6G271900, AALP_AA7G147500, AALP_AA2G260000, AALP_AA1G197000, AALP_AA3G252700, AALP_AA2G025800, AALP_AA3G371600, AALP_AA5G050500,
AALP_AA6G056800, AALP_AAs63146U000100, AALP_AA8G150400, AALP_AA3G266700, AALP_AA3G172600, AALP_AA8G473400, AALP_AA8G505600, AALP_AA5G095900, AALP_AA5G201100, AALP_AA6G282000, AALP_AA6G054400, AALP_AA2G150200, AALP_AA3G213800, AALP_AA8G026900, AALP_AA4G037900, AALP_AA5G144100, AALP_AA1G116100, AALP_AAs40079U000100, AALP_AA2G063800, AALP_AAs66525U000100, AALP_AA2G018900, AALP_AA1G313000, AALP_AA4G214500, AALP_AA1G125600, AALP_AA3G351800,
AALP_AAs47726U000200, AALP_AA6G284500, AALP_AA8G511000, AALP_AA6G156300, AALP_AA1G000900, AALP_AA8G501600, AALP_AA2G207800, AALP_AAs55560U001000, AALP_AA1G254800, AALP_AA2G111900, AALP_AA8G125700, AALP_AA8G251700, AALP_AA1G194900, AALP_AA8G411400, AALP_AA5G129700, AALP_AA1G063200, AALP_AA3G009200, AALP_AA1G026900, AALP_AA7G020300, AALP_AA1G033400, AALP_AA4G210600, AALP_AA1G331500, AALP_AA1G348500, AALP_AA1G276200, AALP_AA6G258000,
AALP_AA8G425000, AALP_AA5G080700, AALP_AA6G248300, AALP_AA6G029000, AALP_AA8G139100, AALP_AA5G132400, AALP_AA6G176500, AALP_AA7G155300, AALP_AA6G270500, AALP_AA4G161200, AALP_AA4G203300, AALP_AA3G312800, AALP_AAs69156U000100, AALP_AA6G337200, AALP_AA8G500700, AALP_AA7G084000, AALP_AA8G355400, AALP_AA8G429200, AALP_AA8G275300, AALP_AA4G057700, AALP_AA1G071500, AALP_AA8G411500, AALP_AA5G214300, AALP_AA6G251700, AALP_AA4G061300,
AALP_AA2G246300, AALP_AA2G039900, AALP_AA6G030700, AALP_AA6G259800, AALP_AAs63571U000500, AALP_AA1G312100, AALP_AA7G014200, AALP_AA8G039900, AALP_AA5G153200, AALP_AAs46213U000100, AALP_AA5G234800, AALP_AA4G047600, AALP_AA8G309400, AALP_AA6G226800, AALP_AA6G222800, AALP_AA5G093200, AALP_AA7G023400, AALP_AA4G087400, AALP_AA4G056100, AALP_AA8G401700, AALP_AA5G052200, AALP_AA4G228700, AALP_AA1G247600, AALP_AA6G246000, AALP_AA7G162000,
AALP_AA8G514500, AALP_AAs66747U000100, AALP_AA8G377600, AALP_AA5G055700, AALP_AAs58858U000100, AALP_AAs67432U000300, AALP_AAs39140U000600, AALP_AA1G118900, AALP_AA8G320400, AALP_AA5G214200, AALP_AA6G030800, AALP_AA8G341700, AALP_AA6G219800, AALP_AA6G334900, AALP_AA5G172900, AALP_AA8G230800, AALP_AA3G301700, AALP_AAs56451U000100, AALP_AA7G199500, AALP_AAs63758U000300, AALP_AA1G347100, AALP_AA6G332300, AALP_AA2G086300, AALP_AA8G247900, AALP_AA2G255600,
AALP_AA2G036100, AALP_AA2G015700, AALP_AA8G462300, AALP_AA6G170100, AALP_AA7G276000, AALP_AA6G305000, AALP_AA5G240300, AALP_AA1G010400, AALP_AA7G078300, AALP_AA8G335800, AALP_AA5G002100, AALP_AA6G107400, AALP_AA1G123200, AALP_AA4G058100, AALP_AA7G170300, AALP_AA4G025300, AALP_AA6G340500, AALP_AA3G009300, AALP_AA7G102700, AALP_AA8G363200, AALP_AAs66709U000100, AALP_AA7G102600, AALP_AA5G291300, AALP_AA6G281900, AALP_AA4G193600,
AALP_AA5G225200, AALP_AA3G019400, AALP_AA5G220700, AALP_AA3G220400, AALP_AA1G162000, AALP_AA1G033800, AALP_AA4G182000, AALP_AA4G141400, AALP_AA8G008500, AALP_AA3G375500, AALP_AA4G194200, AALP_AA3G332800, AALP_AA6G211500, AALP_AA1G076800, AALP_AA2G099100, AALP_AA8G423000, AALP_AA5G015100, AALP_AA3G237000, AALP_AA1G183400, AALP_AA5G068100, AALP_AA6G006000, AALP_AA1G173300, AALP_AA8G485200, AALP_AA4G035900, AALP_AAs49271U000200,
AALP_AA8G205600, AALP_AA3G371500, AALP_AA6G244700, AALP_AA4G193700, AALP_AAs61355U000100, AALP_AA6G264300, AALP_AA4G164400, AALP_AAs55026U000600, AALP_AAs65924U000100, AALP_AA5G080800, AALP_AA2G029400, AALP_AAs40079U000200, AALP_AA2G091500, AALP_AA8G200300, AALP_AA7G251200, AALP_AA6G350800, AALP_AA8G399800, AALP_AA3G303000, AALP_AA7G156400, AALP_AA8G215100, AALP_AAs64066U000300, AALP_AA8G474900, AALP_AA8G013200, AALP_AA6G075200, AALP_AA5G012400,
AALP_AA7G036500, AALP_AA3G278800, AALP_AA1G205500, AALP_AA6G211200, AALP_AA3G341500, AALP_AA3G131700, AALP_AA5G185000, AALP_AA4G222600, AALP_AA8G129000, AALP_AA7G141300, AALP_AA4G000500, AALP_AA1G058900, AALP_AAs60910U000600, AALP_AAs42393U000600, AALP_AA8G462500, AALP_AA8G510900, AALP_AA8G029700, AALP_AA3G273600, AALP_AA7G147600, AALP_AA5G169100, AALP_AA1G040300, AALP_AAs65781U000100, AALP_AA8G501700, AALP_AA2G018100, AALP_AA1G244800,
AALP_AAs66747U002100, AALP_AA8G141600, AALP_AA8G089500, AALP_AA4G101000, AALP_AA2G164600, AALP_AA6G223700, AALP_AA1G197700, AALP_AA2G230500, AALP_AA6G344600, AALP_AA1G022500, AALP_AA5G066000, AALP_AA2G165800, AALP_AA5G231100, AALP_AA7G092400, AALP_AA1G273200, AALP_AA1G117500
